One subsystem of 2799636.3 (emmamglass/ProbioticsAndWomensHealth), a genome-scale metabolic model of Catonella massiliensis: 15 reactions and 23 genes.
The model file names no subsystems; reactions are grouped by the subsystem or pathway that their identifiers have in BiGG, VMH, KEGG or MetaCyc, so a group may be only a fragment of its pathway.
The model names genes by KEGG entries, such as sll:SLITO_v1c08020. These are probably homologs, not this organism's own genes.

- Ribose 1-phosphate ⇌ alpha-D-Ribose 5-phosphate in the cytosol. Phosphoglucomutase (EC 5.4.2.2, 5.4.2.7), encoded by sll:SLITO_v1c08020 or cpy:Cphy_2261 or glo:Glov_1605 or rto:RTO_23410.
- D-Xylulose5-phosphate + alpha-D-Ribose 5-phosphate ⇌ Sedoheptulose7-phosphate + Glyceraldehyde3-phosphate in the cytosol. Transketolase (EC 2.2.1.1), encoded by hsd:SD1D_0024.
- 2-Keto-3-deoxy-6-phosphogluconate ⇌ Pyruvate + Glyceraldehyde3-phosphate in the cytosol. 2-Dehydro-3-Deoxy-D-Gluconate-6-Phosphate D-Glyceraldehyde-3-Phosphate-Lyase (EC 4.1.2.-, 4.1.2.14), encoded by blau:DQQ01_05265.
- deoxyribose-5-phosphate ⇌ Acetaldehyde + Glyceraldehyde3-phosphate in the cytosol. 2-Deoxy-D-Ribose-5-Phosphate Acetaldehyde-Lyase (D-Glyceraldehyde-3-Phosphate-Forming) (EC 4.1.2.4), encoded by tid:Thein_0176 or bprl:CL2_22970.
- D-Xylulose5-phosphate + D-Erythrose4-phosphate ⇌ Glyceraldehyde3-phosphate + 6-O-phosphonato-beta-D-fructofuranose in the cytosol. D-Fructose 6-phosphate:D-glyceraldehyde-3-phosphate glycolaldehyde transferase (EC 2.2.1.1), encoded by hsd:SD1D_0024.
- Glyceraldehyde3-phosphate + Sedoheptulose7-phosphate ⇌ D-fructose-6-phosphate + D-Erythrose4-phosphate in the cytosol. Transaldolase (EC 2.2.1.2), encoded by ehl:EHLA_1270.
- ATP + D-Ribose ⇌ ADP + H+ + ribose-5-phosphate in the cytosol. Ribokinase (EC 2.7.1.15), encoded by mbj:KQ51_01759 or afg:AFULGI_00003570 or mst:Msp_0071 or bhan:CGC63_08845 or pvg:CRN77_11395 or cace:CACET_c13540.
- ribose-5-phosphate ⇌ D-Ribulose5-phosphate in the cytosol. 5-phosphoribose isomerase (EC 5.3.1.6), encoded by coo:CCU_17490 or pcay:FRD00_24375 or arf:AR1Y2_0323.
- 6-Phospho-D-gluconate + NADP ⇌ NADPH + CO2 + D-Ribulose5-phosphate in the cytosol. Phosphogluconate Dehydrogenase (Decarboxylating) (EC 1.1.1.351, 1.1.1.44), encoded by snu:SPNA45_01674.
- D-Ribulose5-phosphate ⇌ D-Xylulose5-phosphate in the cytosol. Erythrose-4-Phosphate Epimerase (EC 5.1.3.1), encoded by acel:acsn021_28480.
- ATP + ribose-5-phosphate ⇌ AMP + H+ + PRPP in the cytosol. 5-phosphoribose pyrophosphorylase (EC 2.7.6.1), encoded by anr:Ana3638_06545.
- ATP + 2-keto-3-deoxygluconate ⇌ 2-Dehydro-3-deoxy-D-galactonate 6-phosphate + ADP + H+ in the cytosol. ATP:2-dehydro-3-deoxy-D-gluconate 6-phosphotransferase (EC 2.7.1.45), encoded by css:Cst_c08190.
- deoxyribose-1-phosphate ⇌ deoxyribose-5-phosphate in the cytosol. 2-Deoxy-D-ribose 1-phosphate 1,5-phosphomutase (EC 5.4.2.7), encoded by rto:RTO_23410.
- deoxyribose-5-phosphate + ADP + H+ ⇌ Thyminose + ATP in the cytosol. Deoxyribokinase (EC 2.7.1.15), encoded by mbj:KQ51_01759 or afg:AFULGI_00003570 or mst:Msp_0071 or bhan:CGC63_08845 or pvg:CRN77_11395 or cace:CACET_c13540.
- ATP + Glycerate ⇌ ADP + H+ + 2-Phospho-D-glycerate in the cytosol. ATP:(R)-glycerate 2-phosphotransferase (EC 2.7.1.-, 2.7.1.165, 2.7.1.31), encoded by caer:CSV91_07250.

Genes: coo:CCU_17490, pcay:FRD00_24375, arf:AR1Y2_0323, sll:SLITO_v1c08020, cpy:Cphy_2261, glo:Glov_1605, rto:RTO_23410, blau:DQQ01_05265, mbj:KQ51_01759, afg:AFULGI_00003570, mst:Msp_0071, bhan:CGC63_08845, pvg:CRN77_11395, cace:CACET_c13540, tid:Thein_0176, bprl:CL2_22970, hsd:SD1D_0024, css:Cst_c08190, caer:CSV91_07250, ehl:EHLA_1270, snu:SPNA45_01674, anr:Ana3638_06545, acel:acsn021_28480

Subsystem: Pentose phosphate pathway